One subsystem of EMBL GEMs Mycobacterium holsaticum M7, a genome-scale metabolic model of Mycobacterium holsaticum M7: 8 reactions and 8 genes.
The model file names no subsystems; reactions are grouped by the subsystem or pathway that their identifiers have in BiGG, VMH, KEGG or MetaCyc, so a group may be only a fragment of its pathway.

- Isocitrate => Glyoxylate + Succinate in the cytosol. Isocitrate lyase (EC 4.1.3.1), encoded by WP_069404679.1.
- Acetyl-CoA + Glyoxylate + H2O => CoA + H+ + L-Malate in the cytosol. Malate synthase (EC 2.3.3.9), encoded by WP_069406966.1.
- L-Malate + NAD+ => CO2 + NADH + Pyruvate in the cytosol. Malic enzyme (NAD) (EC 1.1.1.39), encoded by WP_069408117.1 or WP_084223020.1.
- L-Malate + NADP+ => CO2 + NADPH + Pyruvate in the cytosol. Malic enzyme (NADP) (EC 1.1.1.40), encoded by WP_084223020.1.
- H2O + Diphosphate => H+ + 2 Phosphate in the cytosol. Inorganic diphosphatase (EC 3.6.1.1), encoded by WP_069404818.1 or WP_069407994.1.
- H2O + Inorganic triphosphate => H+ + Phosphate + Diphosphate in the cytosol. Inorganic triphosphatase (EC 3.6.1.25), encoded by WP_069407994.1.
- CO2 + H2O + Phosphoenolpyruvate => H+ + Oxaloacetate + Phosphate in the cytosol. Phosphoenolpyruvate carboxylase (EC 4.1.1.31), encoded by WP_069407557.1.
- ATP + Oxaloacetate => ADP + CO2 + Phosphoenolpyruvate in the cytosol. Phosphoenolpyruvate carboxykinase (EC 4.1.1.49), encoded by WP_069403824.1.

Subsystem: Anaplerotic Reactions